Protoheme biosynthesis in Pandoraea pneumonica

Class: Porphyrin-containing compound metabolism. Proteins placed by automatic annotation (unreviewed entries).

Sub-pathway: protoheme from protoporphyrin-IX
Step 1 of 1: protoporphyrin ferrochelatase (EC 4.98.1.1); coproporphyrin ferrochelatase (EC 4.99.1.9). Genes: hemH (PPN31114_03405, A0A5E4WNW2)
  heme b + 2 H(+) = protoporphyrin IX + Fe(2+) [RHEA:22584]
  Fe-coproporphyrin III + 2 H(+) = coproporphyrin III + Fe(2+) [RHEA:49572]

Not placed at a step:
Other members. Genes: PPN31114_04824 (A0A5E4YX33)
